1,3-β-D-glucan biosynthesis

Organism: Cucumis melo
Source: MuskmelonCyc enzyme list, placed on PMN pathways by enzyme name (computationally predicted pathway/genome database)

Reactions in order:
1. UDP-α-D-glucose + a 1,3-β-D-glucan => a 1,3-β-D-glucan + UDP (EC 2.4.1.34; 13-BETA-GLUCAN-SYNTHASE-RXN)
   enzyme: callose synthase, encoded by MELO3C026357.2, MELO3C033697.2, MELO3C012631.2, MELO3C028792.2, MELO3C029093.2, MELO3C023241.2, MELO3C023251.2, MELO3C023509.2, MELO3C023512.2, MELO3C015654.2, MELO3C015661.2, MELO3C034978.2, MELO3C013621.2, MELO3C026219.2, MELO3C002603.2

Genes (15): MELO3C026357.2, MELO3C033697.2, MELO3C012631.2, MELO3C028792.2, MELO3C029093.2, MELO3C023241.2, MELO3C023251.2, MELO3C023509.2, MELO3C023512.2, MELO3C015654.2, MELO3C015661.2, MELO3C034978.2, MELO3C013621.2, MELO3C026219.2, MELO3C002603.2

Identifier: PWY-6773
Synonyms: callose biosynthesis
Pathway class: Polysaccharide Biosynthesis
Evidence in the reference record: computational

Summary (from the reference record of this pathway):
Cell walls of higher plants contain callose, which is a linear homopolysaccharide made up a 1,3-β-D-glucan with β-1,6 branches. Callose plays an important role in many processes associated with plant development and in response to environmental stimuli in the form of abiotic and biotic stresses. Callose is also a transitory component of cell plate involved in the formation of new walls during cell division. It is a structural component of plasmodesmatal canals, and is also found in developing cell walls of fibre cells and cotton seed hairs [PMID 19410266]. The source for the sugar units for callose biosynthesis is UDP-D-glucose, and the main enzyme in callose biosynthesis is callose synthase. The molecular mechanism underlying callose biosynthesis is still poorly understood. Molecular studies have revealed a set of genes in Arabidopsis genome that catalyze and degrade callose [PMID 19286936]. 12 glucan synthase like (GSL) genes appear to be involved in male gametogenesis in Arabidopsis [PMID 18315544]. Two genes, GSL1 and GSL5, are also known to play a role in pollen development and fertility [PMID 16021399]. Callose is degraded by β-1,3-glucanases [PMID 11785931]. See [PMID 19816126] for a review.
